EMBL GEMs Prevotella corporis DSM 18810 JCM 8529: Cofactor and Prosthetic Group Biosynthesis
Organism: Prevotella corporis DSM 18810 JCM 8529
80 reactions and 67 genes.
The model file names no subsystems; reactions are grouped by the subsystem or pathway that their identifiers have in BiGG, VMH, KEGG or MetaCyc, so a group may be only a fragment of its pathway.

reaction | equation | compartment | EC | gene rule | PMID
4HTHRK: 4-Hydroxy-L-threonine kinase | 4-Hydroxy-L-threonine + ATP => ADP + H+ + O-Phospho-4-hydroxy-L-threonine | cytosol | 2.7.1 | - | -
OHPBAT: O-Phospho-4-hydroxy-L-threonine:2-oxoglutarate aminotransferase | L-Glutamate + 2-Oxo-3-hydroxy-4-phosphobutanoate <=> 2-Oxoglutarate + O-Phospho-4-hydroxy-L-threonine | cytosol | 2.6.1.52 | - | -
ADCS: 4-amino-4-deoxychorismate synthase | Chorismate + L-Glutamine => 4-amino-4-deoxychorismate + L-Glutamate | cytosol | 2.6.1.85 | H515_RS0103155 [WP_028901573_1] and H515_RS0111620 [WP_028901984_1] | -
ADCL: 4-aminobenzoate synthase | 4-amino-4-deoxychorismate => 4-Aminobenzoate + H+ + Pyruvate | cytosol | 4.1.3.38 | mltG [WP_025876276_1] | -
DHPS2: Dihydropteroate synthase | 4-Aminobenzoate + 6-hydroxymethyl-dihydropterin pyrophosphate => Dihydropteroate + Diphosphate | cytosol | 2.5.1.15 | folP [WP_025876728_1] | -
DHFS: Dihydrofolate synthase | ATP + Dihydropteroate + L-Glutamate => ADP + 7,8-Dihydrofolate + H+ + Phosphate | cytosol | 6.3.2.17 | H515_RS0110075 [WP_025878029_1] | -
DHFR: Dihydrofolate reductase | 7,8-Dihydrofolate + H+ + NADPH <=> NADP+ + 5,6,7,8-Tetrahydrofolate | cytosol | 1.5.1.3 | H515_RS0110890 [WP_028901946_1] | -
DXPS: 1-deoxy-D-xylulose 5-phosphate synthase | Glyceraldehyde 3-phosphate + H+ + Pyruvate => CO2 + 1-deoxy-D-xylulose 5-phosphate | cytosol | 2.2.1.7 | dxs [WP_025875979_1] | -
DXPRIi: 1-deoxy-D-xylulose reductoisomerase | 1-deoxy-D-xylulose 5-phosphate + H+ + NADPH => 2-C-methyl-D-erythritol 4-phosphate + NADP+ | cytosol | 1.1.1.267 | H515_RS0102045 [WP_028901515_1] | -
MEPCT: 2-C-methyl-D-erythritol 4-phosphate cytidylyltransferase | 2-C-methyl-D-erythritol 4-phosphate + CTP + H+ => 4-(cytidine 5'-diphospho)-2-C-methyl-D-erythritol + Diphosphate | cytosol | 2.7.7.60 | H515_RS0102025 [WP_025875094_1] or H515_RS0101905 [WP_025875137_1] | -
CDPMEK: 4-(cytidine 5'-diphospho)-2-C-methyl-D-erythritol kinase | 4-(cytidine 5'-diphospho)-2-C-methyl-D-erythritol + ATP => 2-phospho-4-(cytidine 5'-diphospho)-2-C-methyl-D-erythritol + ADP + H+ | cytosol | 2.7.1.148 | WP_025876951.1 | -
MECDPS: 2-C-methyl-D-erythritol 2,4-cyclodiphosphate synthase | 2-phospho-4-(cytidine 5'-diphospho)-2-C-methyl-D-erythritol => 2-C-methyl-D-erythritol 2,4-cyclodiphosphate + CMP | cytosol | 4.6.1.12 | ispF [WP_025875125_1] | -
THZPSN: Thiazole phosphate synthesis | ATP + L-Cysteine + 1-deoxy-D-xylulose 5-phosphate + L-Tyrosine => 4-Methyl-5-(2-phosphoethyl)-thiazole + L-Alanine + AMP + CO2 + H+ + H2O + Diphosphate + 4-Hydroxy-benzyl alcohol | cytosol | - | - | -
TMPPP: Thiamine-phosphate diphosphorylase | 2-Methyl-4-amino-5-hydroxymethylpyrimidine diphosphate + 4-Methyl-5-(2-phosphoethyl)-thiazole + H+ => Diphosphate + Thiamin monophosphate | cytosol | 2.5.1.3 | H515_RS0100980 [WP_025874836_1] or H515_RS0100965 [WP_025874843_1] or thiD [WP_028901455_1] | -
TMPK: Thiamine-phosphate kinase | ATP + Thiamin monophosphate => ADP + Thiamine diphosphate | cytosol | 2.7.4.16 | H515_RS0108415 [WP_025877315_1] | -
ALATA_L2: Alanine transaminase | L-Alanine + Pyridoxal 5'-phosphate => Pyridoxamine 5'-phosphate + Pyruvate | cytosol | - | glyA [WP_025876495_1] | -
PYAM5PO: Pyridoxamine 5'-phosphate oxidase | H2O + O2 + Pyridoxamine 5'-phosphate => Hydrogen peroxide + Ammonium + Pyridoxal 5'-phosphate | cytosol | 1.4.3.5 | H515_RS0105045 [WP_028901666_1] | -
ALATA_D2: D-alanine transaminase | D-Alanine + Pyridoxal 5'-phosphate => Pyridoxamine 5'-phosphate + Pyruvate | cytosol | - | glyA [WP_025876495_1] | -
AMPMS: 4-amino-2-methyl-5-phosphomethylpyrimidine synthetase | 5-amino-1-(5-phospho-D-ribosyl)imidazole + H2O => 4-Amino-2-methyl-5-phosphomethylpyrimidine + 2 Formate + 4 H+ | cytosol | - | thiC [WP_025874840_1] | -
PMPK: Phosphomethylpyrimidine kinase | 4-Amino-2-methyl-5-phosphomethylpyrimidine + ATP => 2-Methyl-4-amino-5-hydroxymethylpyrimidine diphosphate + ADP | cytosol | 2.7.4.7 | thiD [WP_025874826_1] or thiD [WP_028901455_1] | -
2MAHMP: 2-Methyl-4-amino-5-hydroxymethylpyrimidine diphosphatase | 2-Methyl-4-amino-5-hydroxymethylpyrimidine diphosphate + H2O => 4-Amino-2-methyl-5-phosphomethylpyrimidine + H+ + Phosphate | cytosol | - | H515_RS0107035 [WP_025876839_1] | -
AMPMS2: 4-amino-2-methyl-5-phosphomethylpyrimidine synthetase | 5-amino-1-(5-phospho-D-ribosyl)imidazole + H2O + NAD+ => 4-Amino-2-methyl-5-phosphomethylpyrimidine + 2 Formate + 3 H+ + NADH | cytosol | - | thiC [WP_025874840_1] | -
ASP1DC: Aspartate 1-decarboxylase | L-Aspartate + H+ => Beta-Alanine + CO2 | cytosol | 4.1.1.15 | panD [WP_028901855_1] | -
PANTS: Pantothenate synthase | Beta-Alanine + ATP + (R)-Pantoate => AMP + H+ + (R)-Pantothenate + Diphosphate | cytosol | 6.3.2.1 | panC [WP_025877479_1] | -
PNTK: Pantothenate kinase | ATP + (R)-Pantothenate => D-4'-Phosphopantothenate + ADP + H+ | cytosol | 2.7.1.33 | udk [WP_025876187_1] | -
PPNCL2: Phosphopantothenate-cysteine ligase | D-4'-Phosphopantothenate + CTP + L-Cysteine => N-((R)-4-Phosphopantothenoyl)-L-cysteine + CMP + H+ + Diphosphate | cytosol | 6.3.2.5 | coaBC [WP_028901844_1] | -
PPCDC: Phosphopantothenoylcysteine decarboxylase | N-((R)-4-Phosphopantothenoyl)-L-cysteine + H+ => CO2 + Pantetheine 4'-phosphate | cytosol | 4.1.1.36 | coaBC [WP_028901844_1] | -
PTPATi: Pantetheine-phosphate adenylyltransferase | ATP + H+ + Pantetheine 4'-phosphate => Dephospho-CoA + Diphosphate | cytosol | 2.7.7.3 | coaD [WP_025875917_1] | -
DPCOAK: Dephospho-CoA kinase | ATP + Dephospho-CoA => ADP + CoA + H+ | cytosol | 2.7.1.24 | coaE [WP_025876889_1] | -
ASPO6: L-aspartate oxidase | L-Aspartate + O2 => H+ + Hydrogen peroxide + Iminoaspartate | cytosol | 1.4.3.16 | nadB [WP_025875410_1] | -
QULNS: Quinolinate synthase | Dihydroxyacetone phosphate + Iminoaspartate => 2 H2O + Phosphate + Quinolinate | cytosol | 2.5.1.72 | nadA [WP_025875408_1] | -
NNDPR: Nicotinate-nucleotide diphosphorylase (carboxylating) | 2 H+ + 5-Phospho-alpha-D-ribose 1-diphosphate + Quinolinate => CO2 + Nicotinate D-ribonucleotide + Diphosphate | cytosol | 2.4.2.19 | nadC [WP_028901564_1] | -
CBIAT: Cobinamide adenyltransferase | ATP + Cobinamide + H+ <=> Adenosyl cobinamide + Inorganic triphosphate | cytosol | 2.5.1.17 | WP_025875532.1 | -
CBLAT: Cob(I)alamin adenosyltransferase | ATP + Cob(I)alamin + H+ <=> Adenosylcobalamin + Inorganic triphosphate | cytosol | 2.5.1.17 | WP_025875532.1 | -
CBIAT_DELETE: Cobinamide adenyltransferase | ATP + Cobinamide + H2O => Adenosyl cobinamide + Phosphate + Diphosphate | cytosol | - | - | -
CBLAT_DELETE: Cob(I)alamin adenosyltransferase | ATP + Cob(I)alamin + H2O => Adenosylcobalamin + Phosphate + Diphosphate | cytosol | 2.5.1.17 | - | -
DB4PS: 3,4-Dihydroxy-2-butanone-4-phosphate synthase | D-Ribulose 5-phosphate => 3,4-dihydroxy-2-butanone 4-phosphate + Formate + H+ | cytosol | 4.1.99.12 | H515_RS0105135 [WP_025876125_1] | -
RBFSa: Riboflavin synthase | 4-(1-D-Ribitylamino)-5-aminouracil + 3,4-dihydroxy-2-butanone 4-phosphate => 6,7-Dimethyl-8-(1-D-ribityl)lumazine + 2 H2O + Phosphate | cytosol | 2.5.1.78 | ribH [WP_028901647_1] or (H515_RS0110500 [WP_025876279_1] and ribH [WP_028901647_1]) | -
RBFSb: Riboflavin synthase | 2 6,7-Dimethyl-8-(1-D-ribityl)lumazine => 4-(1-D-Ribitylamino)-5-aminouracil + Riboflavin | cytosol | 2.5.1.9 | ribH [WP_028901647_1] or (H515_RS0110500 [WP_025876279_1] and ribH [WP_028901647_1]) | -
RBFK: Riboflavin kinase | ATP + Riboflavin => ADP + FMN + H+ | cytosol | 2.7.1.26 | H515_RS0109155 [WP_025877843_1] | -
FMNAT: FMN adenylyltransferase | ATP + FMN + H+ => FAD + Diphosphate | cytosol | 2.7.7.2 | H515_RS0109155 [WP_025877843_1] | -
DMPPS: 1-hydroxy-2-methyl-2-(E)-butenyl 4-diphosphate reductase (dmpp) | H+ + 1-hydroxy-2-methyl-2-(E)-butenyl 4-diphosphate + NADH => Dimethylallyl diphosphate + H2O + NAD+ | cytosol | 1.17.1.2 | H515_RS0110770 [WP_025875579_1] or rpsA [WP_025877827_1] | -
DMATT: Dimethylallyltranstransferase | Dimethylallyl diphosphate + Isopentenyl diphosphate => Geranyl diphosphate + Diphosphate | cytosol | 2.5.1.1 | H515_RS0110835 [WP_025875569_1] or H515_RS0101565 [WP_025875946_1] | -
GRTT: Geranyltranstransferase | Geranyl diphosphate + Isopentenyl diphosphate => Farnesyl diphosphate + Diphosphate | cytosol | 2.5.1.10 | H515_RS0110835 [WP_025875569_1] or H515_RS0101565 [WP_025875946_1] | -
OCTDPS: Octaprenyl pyrophosphate synthase | Farnesyl diphosphate + 5 Isopentenyl diphosphate => All-trans-Octaprenyl diphosphate + 5 Diphosphate | cytosol | 2.5.1.90 | H515_RS0101565 [WP_025875946_1] | -
DHNAOT: 1,4-dihydroxy-2-naphthoate octaprenyltransferase | 1,4-Dihydroxy-2-naphthoate + All-trans-Octaprenyl diphosphate => 2-Demethylmenaquinone 8 + CO2 + H+ + Diphosphate | cytosol | - | menA [WP_036890744_1] | -
DHNAOT4: 1,4-dihydroxy-2-naphthoate octaprenyltransferase | 1,4-Dihydroxy-2-naphthoate + H+ + All-trans-Octaprenyl diphosphate => 2-Demethylmenaquinol 8 + CO2 + Diphosphate | cytosol | 2.5.1.74 | menA [WP_036890744_1] | -
AMMQLT8: S-adenosylmethione:2-demthylmenaquinole methyltransferase (menaquinone 8) | 2-Demethylmenaquinol 8 + S-Adenosyl-L-methionine => S-Adenosyl-L-homocysteine + H+ + Menaquinol 8 | cytosol | 2.1.1.163 | ubiE [WP_025876327_1] | -
UDCPDPS: Undecaprenyl diphosphate synthase | Farnesyl diphosphate + 8 Isopentenyl diphosphate => 8 Diphosphate + Undecaprenyl diphosphate | cytosol | 2.5.1, 2.5.1.31, 2.5.1. | H515_RS0101280 [WP_025874750_1] | -
E4PD: Erythrose 4-phosphate dehydrogenase | D-Erythrose 4-phosphate + H2O + NAD+ <=> 4-Phospho-D-erythronate + 2 H+ + NADH | cytosol | 1.2.1.72 | gap [WP_025877291_1] | -
PERD: Erythronate 4-phosphate (4per) dehydrogenase | 4-Phospho-D-erythronate + NAD+ <=> H+ + NADH + 2-Oxo-3-hydroxy-4-phosphobutanoate | cytosol | 1.1.1.290 | - | -
GDPDPK: GDP diphosphokinase | ATP + GDP => AMP + H+ + Guanosine 3',5'-bis(diphosphate) | cytosol | 2.7.6.5 | WP_025874974.1 or H515_RS0100700 [WP_025876270_1] or H515_RS0111530 [WP_036891932_1] | -
PPGPPDP: Guanosine-3',5'-bis(diphosphate) 3'-diphosphatase | H2O + Guanosine 3',5'-bis(diphosphate) => GDP + Diphosphate | cytosol | 3.1.7.2 | WP_025874974.1 or H515_RS0100700 [WP_025876270_1] or mazG [WP_025877084_1] | -
GTHOr: Glutathione oxidoreductase | Oxidized glutathione + H+ + NADPH <=> 2 Reduced glutathione + NADP+ | cytosol | 1.8.1.7 | - | -
GTPCI: GTP cyclohydrolase I | GTP + H2O => 2-Amino-4-hydroxy-6-(erythro-1,2,3-trihydroxypropyl)dihydropteridine triphosphate + Formate + H+ | cytosol | 3.5.4.16 | folE [WP_025876298_1] or queF [WP_025876868_1] | -
DNTPPA: Dihydroneopterin triphosphate pyrophosphatase | 2-Amino-4-hydroxy-6-(erythro-1,2,3-trihydroxypropyl)dihydropteridine triphosphate + H2O => Dihydroneopterin monophosphate + H+ + Diphosphate | cytosol | 3.6.1.67 | recQ [WP_025875230_1] or H515_RS0102790 [WP_025875396_1] or H515_RS0104920 [WP_025876056_1] | -
DNMPPA: Dihydroneopterin monophosphate dephosphorylase | Dihydroneopterin monophosphate + H2O => Dihydroneopterin + Phosphate | cytosol | 3.6.1.- | recQ [WP_025875230_1] or H515_RS0102790 [WP_025875396_1] | -
DHNPA2r: Dihydroneopterin aldolase reversible | Dihydroneopterin <=> 6-hydroxymethyl dihydropterin + Glycolaldehyde | cytosol | 4.1.2.25 | folB [WP_028901936_1] | -
HPPK2: 6-hydroxymethyl-dihydropterin pyrophosphokinase | 6-hydroxymethyl dihydropterin + ATP => 6-hydroxymethyl-dihydropterin pyrophosphate + AMP + H+ | cytosol | 2.7.6.3 | folK [WP_025875617_1] | -
GTPCII2: GTP cyclohydrolase II (25drapp) | GTP + 3 H2O => 2,5-Diamino-6-(ribosylamino)-4-(3H)-pyrimidinone 5'-phosphate + Formate + 2 H+ + Diphosphate | cytosol | 3.5.4.25 | H515_RS0105135 [WP_025876125_1] | -
DHPPDA2: Diaminohydroxyphosphoribosylaminopryrimidine deaminase (25drapp) | 2,5-Diamino-6-(ribosylamino)-4-(3H)-pyrimidinone 5'-phosphate + H+ + H2O => 5-Amino-6-(5'-phosphoribosylamino)uracil + Ammonium | cytosol | 3.5.4.26 | ribD [WP_025877012_1] | -
APRAUR: 5-amino-6-(5-phosphoribosylamino)uracil reductase | 5-Amino-6-(5'-phosphoribosylamino)uracil + H+ + NADPH => 5-Amino-6-(5'-phosphoribitylamino)uracil + NADP+ | cytosol | 1.1.1.193 | ribD [WP_025877012_1] | -
PMDPHT: Pyrimidine phosphatase | 5-Amino-6-(5'-phosphoribitylamino)uracil + H2O => 4-(1-D-Ribitylamino)-5-aminouracil + Phosphate | cytosol | 3.1.3.- | - | -
GTPDPK: GTP diphosphokinase | ATP + GTP => AMP + Guanosine 3'-diphosphate 5'-triphosphate + H+ | cytosol | 2.7.6.5 | H515_RS0100700 [WP_025876270_1] or H515_RS0111530 [WP_036891932_1] | -
GDPTPDP: Guanosine 3'-diphosphate 5'-triphosphate 3'-diphosphatase | Guanosine 3'-diphosphate 5'-triphosphate + H2O => GTP + Diphosphate | cytosol | 3.1.7.2 | WP_025874974.1 or mazG [WP_025877084_1] | -
HMPK1: Hydroxymethylpyrimidine kinase (ATP) | 4-Amino-5-hydroxymethyl-2-methylpyrimidine + ATP => 4-Amino-2-methyl-5-phosphomethylpyrimidine + ADP + H+ | cytosol | 2.7.1.49 | thiD [WP_025874826_1] or thiD [WP_028901455_1] | -
ICHORS: Isochorismate synthase | Chorismate <=> Isochorismate | cytosol | 5.4.4.2 | H515_RS0107330 [WP_025876900_1] | -
IPDPS: 1-hydroxy-2-methyl-2-(E)-butenyl 4-diphosphate reductase (ipdp) | H+ + 1-hydroxy-2-methyl-2-(E)-butenyl 4-diphosphate + NADH => H2O + Isopentenyl diphosphate + NAD+ | cytosol | 1.17.1.2 | H515_RS0110770 [WP_025875579_1] or rpsA [WP_025877827_1] | -
MOHMT: 3-methyl-2-oxobutanoate hydroxymethyltransferase | 3-Methyl-2-oxobutanoate + H2O + 5,10-Methylenetetrahydrofolate => 2-Dehydropantoate + 5,6,7,8-Tetrahydrofolate | cytosol | 2.1.2.11 | panB [WP_025876540_1] | -
DPR: 2-dehydropantoate 2-reductase | 2-Dehydropantoate + H+ + NADPH => NADP+ + (R)-Pantoate | cytosol | 1.1.1.169 | - | -
NADDP: NAD diphosphatase | H2O + NAD+ => AMP + 2 H+ + NMN | cytosol | 3.6.1.9 | nudC [WP_025875514_1] or ligA [WP_025876054_1] | -
NMNAT: Nicotinamide-nucleotide adenylyltransferase | ATP + H+ + NMN => NAD+ + Diphosphate | cytosol | 2.7.7.18 | nadD [WP_025875073_1] or H515_RS0101725 [WP_025875902_1] | -
NADK: NAD kinase | ATP + NAD+ => ADP + H+ + NADP+ | cytosol | 2.7.1.23 | H515_RS0101895 [WP_025875141_1] | -
NADS1: NAD synthase (nh3) | ATP + Deamino-NAD+ + Ammonium => AMP + H+ + NAD+ + Diphosphate | cytosol | 6.3.1.5 | H515_RS0106985 [WP_025876777_1] | -
NNAM: Nicotinamidase | H2O + Nicotinamide => Nicotinate + Ammonium | cytosol | 3.5.1.19 | H515_RS0103740 [WP_025875675_1] | -
SUCBZS: O-succinylbenzoate-CoA synthase | 2-Succinyl-6-hydroxy-2,4-cyclohexadiene-1-carboxylate => H2O + O-Succinylbenzoate | cytosol | 4.2.1.113 | menC [WP_025876897_1] | -
SUCBZL: O-succinylbenzoate-CoA ligase | ATP + CoA + O-Succinylbenzoate => AMP + Diphosphate + O-Succinylbenzoyl-CoA | cytosol | 6.2.1.26 | H515_RS0107310 [WP_028901780_1] | -
NPHS: Naphthoate synthase | O-Succinylbenzoyl-CoA => CoA + 1,4-Dihydroxy-2-naphthoate | cytosol | 4.1.3.36 | menB [WP_025876898_1] | -
FESD1s: Iron-sulfur cluster damage (peroxide, spontaneous) | 2 [4Fe-4S] iron-sulfur cluster + 2 H+ + Hydrogen peroxide => 2 [3Fe-4S] damaged iron-sulfur cluster + 2 Fe3+ + 2 H2O | cytosol | - | none (spontaneous) | -
FESR: Iron-sulfur cluster repair | [3Fe-4S] damaged iron-sulfur cluster + Fe2+ => [4Fe-4S] iron-sulfur cluster | cytosol | - | H515_RS0107300 [WP_025876895_1] | -